AMP biosynthesis via salvage pathway in Certhia familiaris

Class: Purine metabolism. Proteins placed by automatic annotation (unreviewed entries).

Sub-pathway: AMP from adenine
Step 1 of 1: adenine phosphoribosyltransferase (EC 2.4.2.7). Genes: Aprt (CERFAM_R05357, A0A851SLV6)
  AMP + diphosphate = 5-phospho-alpha-D-ribose 1-diphosphate + adenine [RHEA:16609]

Sub-pathway: AMP from adenosine
Step 1 of 1: adenosine kinase (EC 2.7.1.20). Genes: Adk (CERFAM_R05536, A0A851RR30)
  adenosine + ATP = AMP + ADP + H(+) [RHEA:20824]
